MapMan bin: Protein homeostasis > ubiquitin-proteasome system > 26S proteasome > 20S core particle > beta-type components > component beta type-1
Species: Triticum aestivum
Database: MapMan bin assignment (PLAZA 5.0)
Identifier: 19.2.5.1.2.1
Parent bin: Protein homeostasis > ubiquitin-proteasome system > 26S proteasome > 20S core particle > beta-type components

Genes assigned to this bin (6):
LOC123069311, LOC123087934, LOC123147726, LOC123150260, LOC123164072, LOC123183224
